Organism: Trochodendron aralioides
Source: MapMan bin assignment (PLAZA 5.0)

Genes assigned to this bin (1):
- TAR375G1110

MapMan bin: Protein translocation > chloroplast > outer envelope TOC translocation system > receptor GTPase (Toc33/Toc34)
Identifier: 23.1.2.3
Parent bin: Protein translocation > chloroplast > outer envelope TOC translocation system
